Organism: Schrenkiella parvula
Source: MapMan bin assignment (PLAZA 5.0)

Component (1):
Sp2g16120

Component Arp3 (1):
Sp1g11700

Component ArpC1 (1):
Sp4g13380

Component ArpC2 (2):
Sp4g15700, Sp1g26720

Component ArpC3 (1):
Sp2g04330

Component ArpC4 (1):
Sp7g12000

Component ArpC5 (1):
Sp2g28380

MapMan bin: Cytoskeleton organisation > microfilament network > actin polymerisation > Arp2/3 actin polymerization initiation complex
Identifier: 20.2.2.1
Parent bin: Cytoskeleton organisation > microfilament network > actin polymerisation
Child terms with annotated genes: Cytoskeleton organisation > microfilament network > actin polymerisation > Arp2/3 actin polymerization initiation complex > component Arp2 (1); Cytoskeleton organisation > microfilament network > actin polymerisation > Arp2/3 actin polymerization initiation complex > component Arp3 (1); Cytoskeleton organisation > microfilament network > actin polymerisation > Arp2/3 actin polymerization initiation complex > component ArpC1 (1); Cytoskeleton organisation > microfilament network > actin polymerisation > Arp2/3 actin polymerization initiation complex > component ArpC2 (2); Cytoskeleton organisation > microfilament network > actin polymerisation > Arp2/3 actin polymerization initiation complex > component ArpC3 (1); Cytoskeleton organisation > microfilament network > actin polymerisation > Arp2/3 actin polymerization initiation complex > component ArpC4 (1); Cytoskeleton organisation > microfilament network > actin polymerisation > Arp2/3 actin polymerization initiation complex > component ArpC5 (1)
